Organism: Fusarium floridanum. Proteins placed by automatic annotation (unreviewed entries).

Sub-pathway: UMP from uridine
Step 1 of 1: uridine/cytidine kinase (EC 2.7.1.48). Genes: CEP51_015548 (A0A428P7Q8)
  uridine + ATP = UMP + ADP + H(+) [RHEA:16825]
  cytidine + ATP = CMP + ADP + H(+) [RHEA:24674]

Pathway: UMP biosynthesis via salvage pathway (pyrimidine metabolism) in Fusarium floridanum.
